Organism: Chitinophaga arvensicola. Proteins placed by automatic annotation (unreviewed entries).

Sub-pathway: chorismate from D-erythrose 4-phosphate and phosphoenolpyruvate
Step 3 of 7: 3-dehydroquinate dehydratase (EC 4.2.1.10). Genes: aroQ (SAMN04488122_2351, A0A1I0R6C3)
  3-dehydroquinate = 3-dehydroshikimate + H2O [RHEA:21096]
Step 5 of 7: shikimate kinase (EC 2.7.1.71). Genes: aroK (SAMN04488122_5620, A0A1I0SAR4)
  shikimate + ATP = 3-phosphoshikimate + ADP + H(+) [RHEA:13121]
Step 6 of 7: 3-phosphoshikimate 1-carboxyvinyltransferase (EC 2.5.1.19). Genes: aroA (SAMN04488122_6135, A0A1I0SCB8)
  3-phosphoshikimate + phosphoenolpyruvate = 5-O-(1-carboxyvinyl)-3-phosphoshikimate + phosphate [RHEA:21256]
Step 7 of 7: chorismate synthase (EC 4.2.3.5). Genes: aroC (SAMN04488122_6134, A0A1I0SCB0)
  5-O-(1-carboxyvinyl)-3-phosphoshikimate = chorismate + phosphate [RHEA:21020]

Pathway: chorismate biosynthesis (metabolic intermediate biosynthesis) in Chitinophaga arvensicola.
